Organism: Populus trichocarpa
Source: MapMan bin assignment (PLAZA 5.0)

Genes assigned to this bin (3):
- LOC7487474 (probable pyridoxal 5'-phosphate synthase subunit PDX1)
- LOC7468053 (probable pyridoxal 5'-phosphate synthase subunit PDX1)
- LOC7470551 (pyridoxal 5'-phosphate synthase-like subunit PDX1.2)

MapMan bin: Coenzyme metabolism > pyridoxalphosphate biosynthesis > pyridoxal 5'-phosphate synthase complex > synthase component
Identifier: 7.7.1.1
Parent bin: Coenzyme metabolism > pyridoxalphosphate biosynthesis > pyridoxal 5'-phosphate synthase complex
